Iron metabolism in placenta
Gallus gallus pathway, WikiPathways WP2007
This pathway was inferred from Homo sapiens pathway WP2007.gpml (WP2007_r137622) with a 89.0% conversion rate.
Classified as: iron transport pathway; iron homeostasis pathway

During pregnancy, iron is transported from mother to fetus across the placenta. Iron is essential for many biological processes, including the transfer of oxygen in blood, but it can also be toxic. Elaborate and elegant mechanisms have evolved to make sure that the potential for oxidative damage is minimized. This description of Iron pathway through the placenta, and its regulation is purposed to understand the effect of Iron deficiency or Iron overload of the mother on the fetus.


Proteins on this pathway have targeted assays available via the CPTAC Assay Portal.

Interactions:
- TF binds TFRC
- TF binds TFR2
- TFRC is linked to STEAP3 + clathrin-coated early endosome
- clathrin-coated early endosome -> late endosome
- late endosome => lysosome
- TFRC [late endosome] => TFRC (PMID 8681959)
- TFRC -> TF
- H+ -> FeII (also taking part, side not shown in the drawing: FeII [late endosome]; with SLC11A2)
- FeII => FeII
- FeII => mitochondrion
- FeII => FeIII
- FeIII => FeIII
- FeIII [late endosome] => FeII [late endosome]
- TFRC RNA modifies TFRC (stimulated by ACO1; promoted by IREB2)
- FTH1 RNA => Ferritin (stimulated by ACO1; promoted by IREB2)
- foetal TF => foetal liver
- foetal liver => cell (with foetal HAMP?)
- cell -> maternal liver (dashed line)
- maternal liver -| TF

Also drawn, without a connecting line: FeIII; HAMP; TF; FeIII [clathrin-coated early endosome]; STEAP3 [clathrin-coated early endosome]; TF [late endosome]; TF [clathrin-coated early endosome]; TFRC [clathrin-coated early endosome]; STEAP3 [late endosome]; MCOLN1 [late endosome]; SLC11A2 [lysosome]; MCOLN1 [lysosome]; SLC40A1; HEPHL1

Genes and proteins (11): SLC40A1, TF, IREB2, HEPHL1, ACO1, TFRC, STEAP3, SLC11A2, MCOLN1, foetal TF, FTH1

Metabolites: FeII, FeIII

Diagram labels: signal ?; pH 6-7; pH 5-6; Apical; basolateral; transporter ?; unknown interactions; stimulate
Notes on components:
- TFRC: Transferrin receptor
- TFR2: Transferrin receptor
Literature for components:
- SLC40A1: PMID 12547239
- foetal HAMP?: PMID 21543532
- HEPHL1: PMID 16274220, 20685892
- HAMP: PMID 21346250, 19528880
- ACO1: PMID 9950149, 21566147
- STEAP3: PMID 16227996
- TFRC: PMID 2227617
- TFRC: PMID 21699959
- MCOLN1: PMID 18794901
- SLC11A2: PMID 9242408, 12547239
- TFR2: PMID 19682329
- TF: PMID 3218790, 12949720
References:
- Macara IG et al. (1972) The formation of ferritin from apoferritin. Kinetics and mechanism of iron uptake. Biochem J. PMID 5075227
- Gambling L et al. (2011) Fetal regulation of iron transport during pregnancy. Am J Clin Nutr. PMID 21543532
- Bergamaschi G et al. (1990) Transferrin receptor expression in the human placenta. Haematologica. PMID 2227617
- Zoller H et al. (2003) Duodenal cytochrome b and hephaestin expression in patients with iron deficiency and hemochromatosis. Gastroenterology. PMID 12949720
- Dong XP et al. (2008) The type IV mucolipidosis-associated protein TRPML1 is an endolysosomal iron release channel. Nature. PMID 18794901
- Mandò C et al. (2011) Transferrin receptor gene and protein expression and localization in human IUGR and normal term placentas. Placenta. PMID 21036394
- Hudson DM et al. (2008) Neither human hephaestin nor ceruloplasmin forms a stable complex with transferrin. J Cell Biochem. PMID 18022819
- Dezier JF et al. (1988) [The coefficient of saturation of iron in transferrin]. Ann Biol Clin (Paris). PMID 3218790
- Zoller H et al. (2002) Mechanisms of iron mediated regulation of the duodenal iron transporters divalent metal transporter 1 and ferroportin 1. Blood Cells Mol Dis. PMID 12547239
- Georgieff MK et al. (1999) Increased placental iron regulatory protein-1 expression in diabetic pregnancies complicated by fetal iron deficiency. Placenta. PMID 9950149
- Stys A et al. (2011) Iron regulatory protein 1 outcompetes iron regulatory protein 2 in regulating cellular iron homeostasis in response to nitric oxide. J Biol Chem. PMID 21566147
- Callus BA et al. (1996) Effects of overexpression of the transferrin receptor on the rates of transferrin recycling and uptake of non-transferrin-bound iron. Eur J Biochem. PMID 8681959
- Anderson GJ et al. (2009) Iron absorption and metabolism. Curr Opin Gastroenterol. PMID 19528880
- Bou-Abdallah F et al. (2005) Unique iron binding and oxidation properties of human mitochondrial ferritin: a comparative analysis with Human H-chain ferritin. J Mol Biol. PMID 15755449
- Griffiths TA et al. (2005) Recombinant expression and functional characterization of human hephaestin: a multicopper oxidase with ferroxidase activity. Biochemistry. PMID 16274220
- Puri C (2009) Loss of myosin VI no insert isoform (NoI) induces a defect in clathrin-mediated endocytosis and leads to caveolar endocytosis of transferrin receptor. J Biol Chem. PMID 19840950
- Bou-Abdallah F et al. (2004) The putative "nucleation site" in human H-chain ferritin is not required for mineralization of the iron core. Biochemistry. PMID 15065877
- Chen H et al. (2010) Identification of zyklopen, a new member of the vertebrate multicopper ferroxidase family, and characterization in rodents and human cells. J Nutr. PMID 20685892
- Hower V et al. (2009) A general map of iron metabolism and tissue-specific subnetworks. Mol Biosyst. PMID 19381358
- Baraibar MA et al. (2010) Unraveling of the E-helices and disruption of 4-fold pores are associated with iron mishandling in a mutant ferritin causing neurodegeneration. J Biol Chem. PMID 19923220
- Ganz T (2011) Hepcidin and iron regulation, 10 years later. Blood. PMID 21346250
- Ohgami RS et al. (2005) Identification of a ferrireductase required for efficient transferrin-dependent iron uptake in erythroid cells. Nat Genet. PMID 16227996
- Habtemichael EN et al. (2011) Kinetic evidence that Glut4 follows different endocytic pathways than the receptors for transferrin and alpha2-macroglobulin. J Biol Chem. PMID 21252237
- Steere AN et al. (2011) Kinetics of iron release from transferrin bound to the transferrin receptor at endosomal pH. Biochim Biophys Acta. PMID 21699959
- Gunshin H et al. (1997) Cloning and characterization of a mammalian proton-coupled metal-ion transporter. Nature. PMID 9242408
- Chen J et al. (2009) Transferrin-directed internalization and cycling of transferrin receptor 2. Traffic. PMID 19682329